Ligand: B6T883
Organism: Zea mays

Receptors in cell-cell communication lists:
1. A0A3L6EKF5: listed by PlantPhoneDB; from orthologs
2. B4G0V2: listed by PlantPhoneDB; from orthologs
3. B6STR9: listed by PlantPhoneDB; from orthologs
4. B6T8G1: listed by PlantPhoneDB; from orthologs
5. LOC100280914: listed by PlantPhoneDB; from orthologs
6. LOC103632803: listed by PlantPhoneDB; from orthologs